Organism: Acinetobacter shaoyimingii. Proteins placed by automatic annotation (unreviewed entries).

Sub-pathway: 3-deoxy-D-manno-octulosonate from D-ribulose 5-phosphate
Step 2 of 3: 3-deoxy-8-phosphooctulonate synthase (EC 2.5.1.55). Genes: kdsA (G8E00_08920, A0A6G8RVV2)
  D-arabinose 5-phosphate + phosphoenolpyruvate + H2O = 3-deoxy-alpha-D-manno-2-octulosonate-8-phosphate + phosphate [RHEA:14053]

Pathway: 3-deoxy-D-manno-octulosonate biosynthesis (carbohydrate biosynthesis) in Acinetobacter shaoyimingii.
